A KEGG organism pathway
Organism: Enterobacter soli (Prokaryotes > Bacteria > Enterobacteria > Enterobacter)
Genes are placed on KEGG's reference pathway by orthology. The organism may not use every step.

Reaction sequence 1:
1) Acetyl-CoA + Oxaloacetate <=> Citrate. Citrate + CoA <=> Acetyl-CoA + H2O + Oxaloacetate (R00351, EC 2.3.3.1). Catalysed by citrate synthase: Entas_1199.
2) Citrate <=> Isocitrate. Citrate <=> cis-Aconitate + H2O (R01325, EC 4.2.1.3). Catalysed by aconitate hydratase: Entas_2363; aconitate hydratase 2 / 2-methylisocitrate dehydratase: Entas_0720. Then: Isocitrate <=> cis-Aconitate + H2O (R01900, EC 4.2.1.3). Catalysed by aconitate hydratase: Entas_2363; aconitate hydratase 2 / 2-methylisocitrate dehydratase: Entas_0720. Alternatively: Citrate <=> Isocitrate (R01324, EC 4.2.1.3). Catalysed by aconitate hydratase: Entas_2363; aconitate hydratase 2 / 2-methylisocitrate dehydratase: Entas_0720.
3) Isocitrate => 2-Oxoglutarate. Isocitrate + NADP+ <=> Oxalosuccinate + NADPH + H+ (R01899, EC 1.1.1.42). Catalysed by isocitrate dehydrogenase: Entas_1670. Then: Oxalosuccinate <=> 2-Oxoglutarate + CO2 (R00268, EC 1.1.1.42). Catalysed by isocitrate dehydrogenase: Entas_1670. Alternatively: Isocitrate + NADP+ <=> 2-Oxoglutarate + CO2 + NADPH + H+ (R00267, EC 1.1.1.42). Catalysed by isocitrate dehydrogenase: Entas_1670.
4) 2-Oxoglutarate + Enzyme N6-(lipoyl)lysine => [Dihydrolipoyllysine-residue succinyltransferase] S-succinyldihydrolipoyllysine. 2-Oxoglutarate + Thiamin diphosphate <=> 3-Carboxy-1-hydroxypropyl-ThPP + CO2 (R00621, EC 1.2.4.2). Catalysed by 2-oxoglutarate dehydrogenase E1 component: Entas_1204. Then: 3-Carboxy-1-hydroxypropyl-ThPP + Enzyme N6-(lipoyl)lysine <=> [Dihydrolipoyllysine-residue succinyltransferase] S-succinyldihydrolipoyllysine + Thiamin diphosphate (R03316, EC 1.2.4.2). Catalysed by 2-oxoglutarate dehydrogenase E1 component: Entas_1204. Alternatively: 2-Oxoglutarate + Enzyme N6-(lipoyl)lysine <=> [Dihydrolipoyllysine-residue succinyltransferase] S-succinyldihydrolipoyllysine + CO2 (R01700, EC 1.2.4.2). Catalysed by 2-oxoglutarate dehydrogenase E1 component: Entas_1204.
5) [Dihydrolipoyllysine-residue succinyltransferase] S-succinyldihydrolipoyllysine <=> Succinyl-CoA + Enzyme N6-(dihydrolipoyl)lysine. Succinyl-CoA + Enzyme N6-(dihydrolipoyl)lysine <=> CoA + [Dihydrolipoyllysine-residue succinyltransferase] S-succinyldihydrolipoyllysine (R02570, EC 2.3.1.61). Catalysed by 2-oxoglutarate dehydrogenase E2 component (dihydrolipoamide succinyltransferase): Entas_1205.
6) Enzyme N6-(dihydrolipoyl)lysine <=> Enzyme N6-(lipoyl)lysine. Enzyme N6-(dihydrolipoyl)lysine + NAD+ <=> Enzyme N6-(lipoyl)lysine + NADH + H+ (R07618, EC 1.8.1.4). Catalysed by dihydrolipoyl dehydrogenase: Entas_0716.
7) Succinyl-CoA <=> Succinate. ATP + Succinate + CoA <=> ADP + Orthophosphate + Succinyl-CoA (R00405, EC 6.2.1.5). Catalysed by succinyl-CoA synthetase alpha subunit: Entas_1207; succinyl-CoA synthetase beta subunit: Entas_1206.
8) Succinate <=> Fumarate. Quinone + Succinate <=> Hydroquinone + Fumarate (R02164, EC 1.3.5.1). Catalysed by succinate dehydrogenase flavoprotein subunit: Entas_1202; succinate dehydrogenase iron-sulfur subunit: Entas_1203; succinate dehydrogenase cytochrome b subunit: Entas_1200; succinate dehydrogenase membrane anchor subunit: Entas_1201; succinate dehydrogenase flavoprotein subunit: Entas_0378; succinate dehydrogenase iron-sulfur subunit: Entas_0377; succinate dehydrogenase subunit C: Entas_0376; succinate dehydrogenase subunit D: Entas_0375.
9) Fumarate <=> (S)-Malate. (S)-Malate <=> Fumarate + H2O (R01082, EC 4.2.1.2). Catalysed by fumarate hydratase D: Entas_1793; fumarate hydratase, class I: Entas_1854, Entas_2766; fumarate hydratase, class II: Entas_1855.
10) (S)-Malate => Oxaloacetate. (S)-Malate + NAD+ <=> Oxaloacetate + NADH + H+ (R00342, EC 1.1.1.37). Catalysed by malate dehydrogenase: Entas_3923. Alternatively: (S)-Malate + Quinone <=> Oxaloacetate + Hydroquinone (R00361, EC 1.1.5.4). Catalysed by malate dehydrogenase (quinone): Entas_2958.

Reaction sequence 2:
1) Pyruvate + Thiamin diphosphate => 2-(alpha-Hydroxyethyl)thiamine diphosphate. Pyruvate + Thiamin diphosphate <=> 2-(alpha-Hydroxyethyl)thiamine diphosphate + CO2 (R00014, EC 1.2.4.1). Catalysed by pyruvate dehydrogenase E1 component: Entas_0714.
2) 2-(alpha-Hydroxyethyl)thiamine diphosphate + Enzyme N6-(lipoyl)lysine <=> [Dihydrolipoyllysine-residue acetyltransferase] S-acetyldihydrolipoyllysine + Thiamin diphosphate (R03270, EC 1.2.4.1). Catalysed by pyruvate dehydrogenase E1 component: Entas_0714.
3) [Dihydrolipoyllysine-residue acetyltransferase] S-acetyldihydrolipoyllysine <=> Acetyl-CoA + Enzyme N6-(dihydrolipoyl)lysine. Acetyl-CoA + Enzyme N6-(dihydrolipoyl)lysine <=> CoA + [Dihydrolipoyllysine-residue acetyltransferase] S-acetyldihydrolipoyllysine (R02569, EC 2.3.1.12). Catalysed by pyruvate dehydrogenase E2 component (dihydrolipoyllysine-residue acetyltransferase): Entas_0715.
* Alternative to steps 1-3: Pyruvate => Acetyl-CoA. Pyruvate + CoA + NAD+ <=> Acetyl-CoA + CO2 + NADH + H+ (R00209, EC 1.2.1.104). Catalysed by pyruvate dehydrogenase E1 component: Entas_0714; dihydrolipoyl dehydrogenase: Entas_0716; pyruvate dehydrogenase E2 component (dihydrolipoyllysine-residue acetyltransferase): Entas_0715. Alternatively: 2 Reduced ferredoxin + Acetyl-CoA + CO2 + 2 H+ <=> 2 Oxidized ferredoxin + Pyruvate + CoA (R01196, EC 1.2.7.1). Catalysed by pyruvate-ferredoxin/flavodoxin oxidoreductase: Entas_2316. Alternatively: Pyruvate + CoA + Oxidized flavodoxin <=> Acetyl-CoA + CO2 + Reduced flavodoxin (R10866, EC 1.2.8.1). Catalysed by pyruvate-ferredoxin/flavodoxin oxidoreductase: Entas_2316.
4) Enzyme N6-(dihydrolipoyl)lysine <=> Enzyme N6-(lipoyl)lysine. Reaction R07618 (Entas_0716), as in step 6 of reaction sequence 1.

Further reactions:
* Oxaloacetate => Phosphoenolpyruvate. ATP + Oxaloacetate <=> ADP + Phosphoenolpyruvate + CO2 (R00341, EC 4.1.1.49). Catalysed by phosphoenolpyruvate carboxykinase (ATP): Entas_4098.

Compounds on the reference map, across all species:
Pyruvate; Acetyl-CoA; 2-Oxoglutarate; Oxaloacetate; Succinate; Thiamin diphosphate; Phosphoenolpyruvate; Succinyl-CoA; Fumarate; (S)-Malate; Citrate; Isocitrate; cis-Aconitate; 2-(alpha-Hydroxyethyl)thiamine diphosphate; Oxalosuccinate; 3-Carboxy-1-hydroxypropyl-ThPP; Enzyme N6-(lipoyl)lysine; Enzyme N6-(dihydrolipoyl)lysine; [Dihydrolipoyllysine-residue succinyltransferase] S-succinyldihydrolipoyllysine; [Dihydrolipoyllysine-residue acetyltransferase] S-acetyldihydrolipoyllysine

Name of this pathway: Citrate cycle (TCA cycle) - Enterobacter soli
KEGG pathway eas00020
Class: Metabolism > Carbohydrate metabolism

The citrate cycle (TCA cycle, Krebs cycle) is an important aerobic pathway for the final steps of the oxidation of carbohydrates and fatty acids. The cycle starts with acetyl-CoA, the activated form of acetate, derived from glycolysis and pyruvate oxidation for carbohydrates and from beta oxidation of fatty acids. The two-carbon acetyl group in acetyl-CoA is transferred to the four-carbon compound of oxaloacetate to form the six-carbon compound of citrate. In a series of reactions two carbons in citrate are oxidized to CO2 and the reaction pathway supplies NADH for use in the oxidative phosphorylation and other metabolic processes. The pathway also supplies important precursor metabolites including 2-oxoglutarate. At the end of the cycle the remaining four-carbon part is transformed back to oxaloacetate. According to the genome sequence data, many organisms seem to lack genes for the full cycle, but contain genes for specific segments.

Modules complete in this genome:
* Citrate cycle, first carbon oxidation, oxaloacetate => 2-oxoglutarate (M00010)
* Citrate cycle, second carbon oxidation, 2-oxoglutarate => oxaloacetate (M00011)
* Gluconeogenesis, oxaloacetate => fructose-6P (M00003)
* Citrate cycle (TCA cycle, Krebs cycle) (M00009)
* Pyruvate oxidation, pyruvate => acetyl-CoA (M00307)

Related pathways:
* Glycolysis / Gluconeogenesis; Ascorbate and aldarate metabolism; Fatty acid biosynthesis; Fatty acid degradation; Oxidative phosphorylation; Arginine biosynthesis; Alanine, aspartate and glutamate metabolism; Valine, leucine and isoleucine degradation; Tyrosine metabolism; D-Amino acid metabolism; Glyoxylate and dicarboxylate metabolism
